A KEGG organism pathway
Organism: Aurantimicrobium photophilum (Prokaryotes > Bacteria > Actinomycetota > Aurantimicrobium)
Derived from the reference map by orthology, which does not show that the pathway is active here.

Interactions and regulation (reference wiring, genes placed by orthology):
Key: -> activation, -| inhibition, => induced expression, =| repressed expression, --- binding, -+- dissociation, ..> indirect effect, -/- lost interaction, ... state change.
Orthophosphate is linked to AURMO_01597 [senX3] (relation type not given)
AURMO_01597 [senX3] -> AURMO_01598 [regX3] (phosphorylation)
AURMO_01598 [regX3] => AURMO_01397 [pstS]/AURMO_01595 [pstS]; AURMO_01597 [senX3]
AURMO_00386 [mtrB] -> AURMO_00385 [mtrA] (phosphorylation)
AURMO_00385 [mtrA] => AURMO_00001 [dnaA]

Genes:
AURMO_01597: Signal-transduction histidine kinase senX3 [K07768; EC 2.7.13.3]
AURMO_01598: Sensory transduction protein regX3 [K07776]
AURMO_01397: Phosphate-binding protein PstS precursor [K02040]
AURMO_01595: Phosphate-binding protein PstS 3 precursor [K02040]
AURMO_00677: Heme A synthase [K02259; EC 1.17.99.9]
AURMO_00541: Periplasmic serine endoprotease DegP precursor [K08372; EC 3.4.21.-]
AURMO_00386: Sensor histidine kinase MtrB [K07654; EC 2.7.13.3]
AURMO_00385: DNA-binding response regulator MtrA [K07670]
AURMO_00001: Chromosomal replication initiator protein DnaA [K02313]
AURMO_00083: D-alanyl-D-alanine carboxypeptidase [K07260; EC 3.4.17.14]
AURMO_01311: Malyl-CoA lyase [K01644; EC 4.1.3.34]
AURMO_01045: sensory histidine kinase UhpB [K07675; EC 2.7.13.3]
AURMO_00482: Putative conjugal transfer protein [K02283; EC 7.4.2.8]
AURMO_00316: Putative conjugal transfer protein [K02283; EC 7.4.2.8]
AURMO_00483: hypothetical protein [K12510]
AURMO_00317: hypothetical protein [K12510]
AURMO_00484: Bacterial type II secretion system protein F domain protein [K12511]
AURMO_01505: Glutamine synthetase [K01915; EC 6.3.1.2]
AURMO_00738: putative glutamine synthetase 2 [K01915; EC 6.3.1.2]
AURMO_00740: Glutamine synthetase [K01915; EC 6.3.1.2]
AURMO_01127: Glutamine synthetase 3 [K01915; EC 6.3.1.2]
AURMO_00036: putative acetyl-CoA acetyltransferase [K00626; EC 2.3.1.9]
AURMO_00555: Cytochrome bd ubiquinol oxidase subunit 1 [K00425; EC 7.1.1.7]
AURMO_00556: Cytochrome bd-I ubiquinol oxidase subunit 2 [K00426; EC 7.1.1.7]

The pathway described above: Two-component system - Aurantimicrobium photophilum
KEGG pathway aum02020
Class: Environmental Information Processing > Signal transduction
